GDP-alpha-D-mannose biosynthesis in Allofrancisella frigidaquae

Class: Nucleotide-sugar biosynthesis. Proteins placed by automatic annotation (unreviewed entries).

Sub-pathway: GDP-alpha-D-mannose from alpha-D-mannose 1-phosphate (GTP route)
Step 1 of 1: mannose-1-phosphate guanylyltransferase (EC 2.7.7.13). Genes: E3E15_05570 (A0A6M3HYU7)
  alpha-D-mannose 1-phosphate + GTP + H(+) = GDP-alpha-D-mannose + diphosphate [RHEA:15229]
